Organism: Hymenobacter arizonensis. Proteins placed by automatic annotation (unreviewed entries).

Sub-pathway: 1,4-dihydroxy-2-naphthoate from chorismate
Step 2 of 7: 2-succinyl-5-enolpyruvyl-6-hydroxy-3-cyclohexene-1-carboxylic-acid synthase (EC 2.2.1.9). Genes: menD (SAMN04515668_0100, A0A1I5SL18)
  isochorismate + 2-oxoglutarate + H(+) = 5-enolpyruvoyl-6-hydroxy-2-succinyl-cyclohex-3-ene-1-carboxylate + CO2 [RHEA:25593]
Step 6 of 7: 1,4-dihydroxy-2-naphthoyl-CoA synthase (EC 4.1.3.36). Genes: menB (SAMN04515668_0099, A0A1I5SM57)
  2-succinylbenzoyl-CoA + H(+) = 1,4-dihydroxy-2-naphthoyl-CoA + H2O [RHEA:26562]

Pathway: 1,4-dihydroxy-2-naphthoate biosynthesis (quinol/quinone metabolism) in Hymenobacter arizonensis.
